Organism: Eragrostis curvula
Source: MapMan bin assignment (PLAZA 5.0)

Genes assigned to this bin (1):
- EJB05_16041

MapMan bin: Cell cycle organisation > mitosis and meiosis > meiotic recombination > DNA strand exchange > RAD51c-XRCC3 accessory DSB repair heterodimer > component RAD51C
Identifier: 13.3.5.4.3.1
Parent bin: Cell cycle organisation > mitosis and meiosis > meiotic recombination > DNA strand exchange > RAD51c-XRCC3 accessory DSB repair heterodimer
